MapMan bin: RNA biosynthesis > transcriptional regulation > transcription factor (ELF3)
Species: Tarenaya hassleriana
Database: MapMan bin assignment (PLAZA 5.0)
Identifier: 15.5.27
Parent bin: RNA biosynthesis > transcriptional regulation

Genes assigned to this bin (6):
THA.LOC104803738, THA.LOC104803800, THA.LOC104818577, THA.LOC104810626, THA.LOC104817941, THA.LOC104811256
